Organism: Triticum turgidum
Source: MapMan bin assignment (PLAZA 5.0)

Genes assigned to this bin (4):
TRITD7Av1G025430, TRITD6Av1G002190, TRITD4Av1G235140, TRITD6Bv1G003700

MapMan bin: Cell wall organisation > pectin > modification and degradation > polygalacturonase activities > non-catalytic polygalacturonase regulator
Identifier: 21.3.5.1.4
Parent bin: Cell wall organisation > pectin > modification and degradation > polygalacturonase activities
